Pyrimidine synthesis in Anaerosalibacter bizertensis Med78 601 WT 4W RMD 3
Subsystem of AGORA2 Anaerosalibacter bizertensis Med78 601 WT 4W RMD 3, a genome-scale metabolic model of Anaerosalibacter bizertensis Med78 601 WT 4W RMD 3, version 2.01. It holds 22 reactions and 18 genes.

1. aspartate carbamoyltransferase (ASPCT), EC 2.1.3.2
   L-aspartate + Carbamoyl phosphate => N-Carbamoyl-L-aspartate + proton + hydrogenphosphate  (cytosol)
   Genes: Anaerosalibacter_bizertensis_Med78_601_WT_4W_RMD_3.RAST.CDS.338 or Anaerosalibacter_bizertensis_Med78_601_WT_4W_RMD_3.RAST.CDS.339
   Rhea 20016; KEGG R01397; MetaNetX MNXR96080

2. Dihydroorotase (DHORTS), EC 3.5.2.3
   (S)-dihydroorotate + Water <=> N-Carbamoyl-L-aspartate + proton  (cytosol)
   Genes: Anaerosalibacter_bizertensis_Med78_601_WT_4W_RMD_3.RAST.CDS.188 or Anaerosalibacter_bizertensis_Med78_601_WT_4W_RMD_3.RAST.CDS.340
   Rhea 24299; KEGG R01993; MetaNetX MNXR97428

3. CTP Synthase (Glutamine) (CTPS2), EC 6.3.4.2
   ATP + L-glutamine + Water + UTP => ADP + CTP + L-glutamate + 2 proton + hydrogenphosphate  (cytosol)
   Genes: Anaerosalibacter_bizertensis_Med78_601_WT_4W_RMD_3.RAST.CDS.1245
   Rhea 26429; KEGG R00573; MetaNetX MNXR96945

4. dihydoorotic acid dehydrogenase (quinone8) (DHORD2), EC 1.3.5.2
   (S)-dihydroorotate + Ubiquinone-8 => Orotate + Ubiquinol-8  (cytosol)
   Genes: Anaerosalibacter_bizertensis_Med78_601_WT_4W_RMD_3.RAST.CDS.342 and Anaerosalibacter_bizertensis_Med78_601_WT_4W_RMD_3.RAST.CDS.343
   MetaNetX MNXR68704

5. Orotidine-5-phosphate pyrophosphate phosphoribosyltransferase (OROTPT), EC 2.4.2.10
   Orotate + 5-Phospho-alpha-D-ribose 1-diphosphate => Orotidine 5-phosphate + Diphosphate  (cytosol)
   Genes: Anaerosalibacter_bizertensis_Med78_601_WT_4W_RMD_3.RAST.CDS.344
   MetaNetX MNXR69599

6. Orotidine-5-Phosphate Decarboxylase (OMPDC), EC 4.1.1.23
   proton + Orotidine 5-phosphate => Carbon dioxide + UMP  (cytosol)
   Genes: Anaerosalibacter_bizertensis_Med78_601_WT_4W_RMD_3.RAST.CDS.341
   Rhea 11599; KEGG R00965; MetaNetX MNXR102190

7. dihydroorotic acid (menaquinone-8) (DHORD5), EC 1.3.5.2
   (S)-dihydroorotate + Menaquinone 8 => Menaquinol 8 + Orotate  (cytosol)
   Genes: Anaerosalibacter_bizertensis_Med78_601_WT_4W_RMD_3.RAST.CDS.342 and Anaerosalibacter_bizertensis_Med78_601_WT_4W_RMD_3.RAST.CDS.343
   MetaNetX MNXR26702

8. Uridine Kinase (ATP:Uridine) (URIK1), EC 2.7.1.213, 2.7.1.48
   ATP + Uridine => ADP + proton + UMP  (cytosol)
   Genes: Anaerosalibacter_bizertensis_Med78_601_WT_4W_RMD_3.RAST.CDS.1621 or Anaerosalibacter_bizertensis_Med78_601_WT_4W_RMD_3.RAST.CDS.1881
   KEGG R00964; MetaNetX MNXR105162

9. cytidine kinase (dCTP:Cytidine) (URIK10), EC 2.7.1.48
   Cytidine + dCTP => CMP + dCDP + proton  (cytosol)
   Genes: Anaerosalibacter_bizertensis_Med78_601_WT_4W_RMD_3.RAST.CDS.1621
   MetaNetX MNXR73903

10. cytidine kinase (dUTP:Cytidine) (URIK11), EC 2.7.1.48
   Cytidine + dUTP => CMP + dUDP + proton  (cytosol)
   Genes: Anaerosalibacter_bizertensis_Med78_601_WT_4W_RMD_3.RAST.CDS.1621
   MetaNetX MNXR73904

11. cytidine kinase (dATP:Cytidine) (URIK12), EC 2.7.1.48
   Cytidine + dATP => CMP + dADP + proton  (cytosol)
   Genes: Anaerosalibacter_bizertensis_Med78_601_WT_4W_RMD_3.RAST.CDS.1621
   MetaNetX MNXR59265

12. cytidine kinase (dGTP:Cytidine) (URIK13), EC 2.7.1.48
   Cytidine + dGTP => CMP + dGDP + proton  (cytosol)
   Genes: Anaerosalibacter_bizertensis_Med78_601_WT_4W_RMD_3.RAST.CDS.1621
   MetaNetX MNXR73843

13. cytidine kinase (dTTP:Cytidine) (URIK14), EC 2.7.1.48
   Cytidine + dTTP => CMP + dTDP + proton  (cytosol)
   Genes: Anaerosalibacter_bizertensis_Med78_601_WT_4W_RMD_3.RAST.CDS.1621
   MetaNetX MNXR73844

14. uridine kinase (GTP:Uridine) (URIK2), EC 2.7.1.48
   GTP + Uridine => GDP + proton + UMP  (cytosol)
   Genes: Anaerosalibacter_bizertensis_Med78_601_WT_4W_RMD_3.RAST.CDS.1621 or Anaerosalibacter_bizertensis_Med78_601_WT_4W_RMD_3.RAST.CDS.1881
   KEGG R00968; MetaNetX MNXR105163

15. uridine kinase (ITP:Uridine) (URIK3), EC 2.7.1.48
   ITP(3-) + Uridine => proton + IDP(3-) + UMP  (cytosol)
   Genes: Anaerosalibacter_bizertensis_Med78_601_WT_4W_RMD_3.RAST.CDS.1621 or Anaerosalibacter_bizertensis_Med78_601_WT_4W_RMD_3.RAST.CDS.1881
   KEGG R00970; MetaNetX MNXR105164

16. uridine kinase (UTP:Uridine) (URIK4), EC 2.7.1.48
   Uridine + UTP => proton + UDP + UMP  (cytosol)
   Genes: Anaerosalibacter_bizertensis_Med78_601_WT_4W_RMD_3.RAST.CDS.1621
   MetaNetX MNXR73712

17. uridine kinase (dCTP:Uridine) (URIK5), EC 2.7.1.48
   dCTP + Uridine => dCDP + proton + UMP  (cytosol)
   Genes: Anaerosalibacter_bizertensis_Med78_601_WT_4W_RMD_3.RAST.CDS.1621
   MetaNetX MNXR73895

18. uridine kinase (dUTP:Uridine) (URIK6), EC 2.7.1.48
   dUTP + Uridine => dUDP + proton + UMP  (cytosol)
   Genes: Anaerosalibacter_bizertensis_Med78_601_WT_4W_RMD_3.RAST.CDS.1621
   MetaNetX MNXR73896

19. uridine kinase (dATP:Uridine) (URIK7), EC 2.7.1.48
   dATP + Uridine => dADP + proton + UMP  (cytosol)
   Genes: Anaerosalibacter_bizertensis_Med78_601_WT_4W_RMD_3.RAST.CDS.1621
   MetaNetX MNXR59266

20. uridine kinase (dGTP:Uridine) (URIK8), EC 2.7.1.48
   dGTP + Uridine => dGDP + proton + UMP  (cytosol)
   Genes: Anaerosalibacter_bizertensis_Med78_601_WT_4W_RMD_3.RAST.CDS.1621
   MetaNetX MNXR73814

21. uridine kinase (dTTP:Uridine) (URIK9), EC 2.7.1.48
   dTTP + Uridine => dTDP + proton + UMP  (cytosol)
   Genes: Anaerosalibacter_bizertensis_Med78_601_WT_4W_RMD_3.RAST.CDS.1621
   MetaNetX MNXR73845

22. yUMP synthetase (YUMPS), EC 4.2.1.70
   alpha-D-Ribose 5-phosphate + uracil <=> Water + Pseudouridine 5-phosphate  (cytosol)
   Genes: (Anaerosalibacter_bizertensis_Med78_601_WT_4W_RMD_3.RAST.CDS.1739 and Anaerosalibacter_bizertensis_Med78_601_WT_4W_RMD_3.RAST.CDS.232) or (unknown gene and Anaerosalibacter_bizertensis_Med78_601_WT_4W_RMD_3.RAST.CDS.1887 and Anaerosalibacter_bizertensis_Med78_601_WT_4W_RMD_3.RAST.CDS.1683 and unknown gene and Anaerosalibacter_bizertensis_Med78_601_WT_4W_RMD_3.RAST.CDS.1884 and (Anaerosalibacter_bizertensis_Med78_601_WT_4W_RMD_3.RAST.CDS.521 or Anaerosalibacter_bizertensis_Med78_601_WT_4W_RMD_3.RAST.CDS.24))
   MetaNetX MNXR70083

Genes: Anaerosalibacter_bizertensis_Med78_601_WT_4W_RMD_3.RAST.CDS.338, Anaerosalibacter_bizertensis_Med78_601_WT_4W_RMD_3.RAST.CDS.339, Anaerosalibacter_bizertensis_Med78_601_WT_4W_RMD_3.RAST.CDS.1245, Anaerosalibacter_bizertensis_Med78_601_WT_4W_RMD_3.RAST.CDS.342, Anaerosalibacter_bizertensis_Med78_601_WT_4W_RMD_3.RAST.CDS.343, Anaerosalibacter_bizertensis_Med78_601_WT_4W_RMD_3.RAST.CDS.188, Anaerosalibacter_bizertensis_Med78_601_WT_4W_RMD_3.RAST.CDS.340, Anaerosalibacter_bizertensis_Med78_601_WT_4W_RMD_3.RAST.CDS.341, Anaerosalibacter_bizertensis_Med78_601_WT_4W_RMD_3.RAST.CDS.344, Anaerosalibacter_bizertensis_Med78_601_WT_4W_RMD_3.RAST.CDS.1621, Anaerosalibacter_bizertensis_Med78_601_WT_4W_RMD_3.RAST.CDS.1881, Anaerosalibacter_bizertensis_Med78_601_WT_4W_RMD_3.RAST.CDS.1739, Anaerosalibacter_bizertensis_Med78_601_WT_4W_RMD_3.RAST.CDS.232, Anaerosalibacter_bizertensis_Med78_601_WT_4W_RMD_3.RAST.CDS.1887, Anaerosalibacter_bizertensis_Med78_601_WT_4W_RMD_3.RAST.CDS.1683, Anaerosalibacter_bizertensis_Med78_601_WT_4W_RMD_3.RAST.CDS.1884, Anaerosalibacter_bizertensis_Med78_601_WT_4W_RMD_3.RAST.CDS.521, Anaerosalibacter_bizertensis_Med78_601_WT_4W_RMD_3.RAST.CDS.24